A KEGG organism pathway
Organism: Stutzerimonas degradans (Prokaryotes > Bacteria > other Gammaproteobacteria > Stutzerimonas)
The steps and any description are KEGG's general ones. This genome's genes are matched to them by orthology.

Reaction sequence 1
1. Pyruvate + Thiamin diphosphate => 2-(alpha-Hydroxyethyl)thiamine diphosphate. Pyruvate + Thiamin diphosphate <=> 2-(alpha-Hydroxyethyl)thiamine diphosphate + CO2 (R00014, EC 1.2.4.1). Catalysed by pyruvate dehydrogenase E1 component: aceE (GOM96_08635).
2. 2-(alpha-Hydroxyethyl)thiamine diphosphate + Enzyme N6-(lipoyl)lysine <=> [Dihydrolipoyllysine-residue acetyltransferase] S-acetyldihydrolipoyllysine + Thiamin diphosphate (R03270, EC 1.2.4.1). Catalysed by pyruvate dehydrogenase E1 component: aceE.
3. [Dihydrolipoyllysine-residue acetyltransferase] S-acetyldihydrolipoyllysine <=> Acetyl-CoA + Enzyme N6-(dihydrolipoyl)lysine. Acetyl-CoA + Enzyme N6-(dihydrolipoyl)lysine <=> CoA + [Dihydrolipoyllysine-residue acetyltransferase] S-acetyldihydrolipoyllysine (R02569, EC 2.3.1.12). Catalysed by pyruvate dehydrogenase E2 component (dihydrolipoyllysine-residue acetyltransferase): aceF (GOM96_08640).
* Alternative to steps 1-3: Pyruvate => Acetyl-CoA. Pyruvate + CoA + NAD+ <=> Acetyl-CoA + CO2 + NADH + H+ (R00209, EC 1.2.1.104). Catalysed by pyruvate dehydrogenase E1 component: aceE; dihydrolipoyl dehydrogenase: lpdA (GOM96_00540); pyruvate dehydrogenase E2 component (dihydrolipoyllysine-residue acetyltransferase): aceF.
4. Enzyme N6-(dihydrolipoyl)lysine <=> Enzyme N6-(lipoyl)lysine. Enzyme N6-(dihydrolipoyl)lysine + NAD+ <=> Enzyme N6-(lipoyl)lysine + NADH + H+ (R07618, EC 1.8.1.4). Catalysed by dihydrolipoyl dehydrogenase: lpdA.

Reaction sequence 2
1. Acetyl-CoA <=> Acetyl phosphate. Acetyl-CoA + Orthophosphate <=> CoA + Acetyl phosphate (R00230, EC 2.3.1.8). Catalysed by phosphate acetyltransferase: GOM96_14970.
2. Acetyl phosphate <=> Acetate. ATP + Acetate <=> ADP + Acetyl phosphate (R00315, EC 2.7.2.1). Catalysed by acetate kinase: GOM96_14975.

Reaction sequence 3 (genes listed for only part of it)
1. Phosphoenolpyruvate => Oxaloacetate. Orthophosphate + Oxaloacetate <=> H2O + Phosphoenolpyruvate + CO2 (R00345, EC 4.1.1.31). Catalysed by phosphoenolpyruvate carboxylase: GOM96_04400.
2. Oxaloacetate <=> (S)-Malate. Reaction R00343. No gene is listed for this step.
3. (S)-Malate <=> Pyruvate + CO2. (S)-Malate + NADP+ <=> Pyruvate + CO2 + NADPH + H+ (R00216, EC 1.1.1.40). Catalysed by malate dehydrogenase (oxaloacetate-decarboxylating)(NADP+): GOM96_12685.
4. Pyruvate <=> Phosphoenolpyruvate. Reaction R00206. No gene is listed for this step.

Further reactions
* Pyruvate <=> Phosphoenolpyruvate. ATP + Pyruvate + H2O <=> AMP + Phosphoenolpyruvate + Orthophosphate (R00199, EC 2.7.9.2). Catalysed by pyruvate, water dikinase: ppsA (GOM96_03485).
* Phosphoenolpyruvate => Pyruvate. ATP + Pyruvate <=> ADP + Phosphoenolpyruvate (R00200, EC 2.7.1.40). Catalysed by pyruvate kinase: pyk (GOM96_15090), pyk (GOM96_06245).
* Acetate <=> Acetyl adenylate. ATP + Acetate <=> Diphosphate + Acetyl adenylate (R00316, EC 6.2.1.1). Catalysed by acetyl-CoA synthetase: acs (GOM96_03820).
* Acetyl adenylate <=> Acetyl-CoA. Acetyl adenylate + CoA <=> AMP + Acetyl-CoA (R00236, EC 6.2.1.1). Catalysed by acetyl-CoA synthetase: acs.
* Acetyl-CoA => Acetoacetyl-CoA. 2 Acetyl-CoA <=> CoA + Acetoacetyl-CoA (R00238, EC 2.3.1.9). Catalysed by acetyl-CoA C-acetyltransferase: GOM96_18160, GOM96_06630, GOM96_01445, GOM96_01465, GOM96_01785.
* Acetyl-CoA => (S)-Malate. (S)-Malate + CoA <=> Acetyl-CoA + H2O + Glyoxylate (R00472, EC 2.3.3.9). Catalysed by malate synthase: GOM96_08400, GOM96_08795.
* Pyruvate => Oxaloacetate. ATP + Pyruvate + HCO3- <=> ADP + Orthophosphate + Oxaloacetate (R00344, EC 6.4.1.1). Catalysed by pyruvate carboxylase subunit A: GOM96_11460; pyruvate carboxylase subunit B: oadA (GOM96_11465).
* Oxaloacetate => Pyruvate. Oxaloacetate <=> Pyruvate + CO2 (R00217, EC 4.1.1.112). Catalysed by oxaloacetate decarboxylase: GOM96_07970.
* Acetate <=> Acetyl-CoA. Succinyl-CoA + Acetate <=> Acetyl-CoA + Succinate (R10343, EC 2.8.3.18). Catalysed by succinyl-CoA:acetate CoA-transferase: GOM96_07995.
* Acetyl-CoA => Malonyl-CoA. ATP + Acetyl-CoA + HCO3- <=> ADP + Orthophosphate + Malonyl-CoA (R00742, EC 6.4.1.2). Catalysed by acetyl-CoA carboxylase, biotin carboxylase subunit: accC (GOM96_06865); acetyl-CoA carboxylase carboxyl transferase subunit alpha: GOM96_17750; acetyl-CoA carboxylase carboxyl transferase subunit beta: GOM96_00350; acetyl-CoA carboxylase biotin carboxyl carrier protein: GOM96_06860.
* Acetyl-CoA => alpha-Isopropylmalate. alpha-Isopropylmalate + CoA <=> Acetyl-CoA + 3-Methyl-2-oxobutanoic acid + H2O (R01213, EC 2.3.3.13). Catalysed by 2-isopropylmalate synthase: leuA (GOM96_16555), GOM96_06700.
* (R)-Lactate => Pyruvate. (R)-Lactate + Acceptor <=> Pyruvate + Reduced acceptor (R00297, EC 1.1.99.6). Catalysed by D-lactate dehydrogenase: GOM96_07185.
* Oxaloacetate <=> Phosphoenolpyruvate. ATP + Oxaloacetate <=> ADP + Phosphoenolpyruvate + CO2 (R00341, EC 4.1.1.49). Catalysed by phosphoenolpyruvate carboxykinase (ATP): GOM96_09125.
* Phosphoenolpyruvate => Pyruvate. Nucleoside triphosphate + Pyruvate <=> NDP + Phosphoenolpyruvate (R02320, EC 2.7.1.40). Catalysed by pyruvate kinase: pyk.
* (S)-Malate <=> Fumarate. (S)-Malate <=> Fumarate + H2O (R01082, EC 4.2.1.2). Catalysed by fumarate hydratase, class I: GOM96_15075; fumarate hydratase, class II: GOM96_03955.
* (S)-Malate <=> Oxaloacetate. (S)-Malate + FAD <=> Oxaloacetate + FADH2 (R01257, EC 1.1.5.4). Catalysed by malate dehydrogenase (quinone): mqo (GOM96_14870).
* (S)-Lactate => Pyruvate. (S)-Lactate + 2 Ferricytochrome c <=> Pyruvate + 2 Ferrocytochrome c + 2 H+ (R00196, EC 1.1.2.3). Catalysed by L-lactate dehydrogenase (cytochrome): GOM96_04175.
* Ethanol <=> Acetaldehyde. Ethanol + NADP+ <=> Acetaldehyde + NADPH + H+ (R00746, EC 1.1.1.2). Catalysed by alcohol dehydrogenase (NADP+): GOM96_16550.
* Acetaldehyde <=> Acetyl-CoA. Acetaldehyde + CoA + NAD+ <=> Acetyl-CoA + NADH + H+ (R00228, EC 1.2.1.10). Catalysed by acetaldehyde/propanal dehydrogenase: GOM96_01765.
* Acetaldehyde <=> Acetate. Acetaldehyde + NADP+ + H2O <=> Acetate + NADPH + H+ (R00711, EC 1.2.1.-). Catalysed by aldehyde dehydrogenase: GOM96_17475, GOM96_07810, GOM96_01965.
* Ethanol <=> Acetaldehyde. Ethanol + NAD+ <=> Acetaldehyde + NADH + H+ (R00754, EC 1.1.1.1). Catalysed by S-(hydroxymethyl)glutathione dehydrogenase / alcohol dehydrogenase: GOM96_17790; alcohol dehydrogenase, propanol-preferring: GOM96_10150, adhP (GOM96_13495).
* (R)-S-Lactoylglutathione => (R)-Lactate. (R)-S-Lactoylglutathione + H2O <=> Glutathione + (R)-Lactate (R01736, EC 3.1.2.6). Catalysed by hydroxyacylglutathione hydrolase: gloB (GOM96_02430).
* (R)-S-Lactoylglutathione <=> Methylglyoxal. (R)-S-Lactoylglutathione <=> Glutathione + Methylglyoxal (R02530, EC 4.4.1.5). Catalysed by lactoylglutathione lyase: gloA (GOM96_15355).
* Ethanol <=> Acetaldehyde. Ethanol + 2 Ferricytochrome c <=> 2 Ferrocytochrome c + Acetaldehyde + 2 H+ (R05198, EC 1.1.2.8). Catalysed by alcohol dehydrogenase (cytochrome c): GOM96_01105, GOM96_02595.

Compounds on the reference map, across all species
Pyruvate; Acetyl-CoA; Acetate; Oxaloacetate; Succinate; Formate; Thiamin diphosphate; Phosphoenolpyruvate; Malonyl-CoA; Acetaldehyde; Fumarate; (S)-Malate; (S)-Lactate; Acetyl phosphate; (R)-Lactate; Acetoacetyl-CoA; (S)-Lactaldehyde; Ethanol; Methylglyoxal; (R)-Lactaldehyde; (R)-2-Hydroxybutane-1,2,4-tricarboxylate; (R)-2-Ethylmalate; alpha-Isopropylmalate; Acetylenedicarboxylate; (R)-S-Lactoylglutathione; 2-Hydroxyethylenedicarboxylate; 2-(alpha-Hydroxyethyl)thiamine diphosphate; Acetyl adenylate; 2-Propylmalate; Enzyme N6-(lipoyl)lysine; Enzyme N6-(dihydrolipoyl)lysine; [Dihydrolipoyllysine-residue acetyltransferase] S-acetyldihydrolipoyllysine

Name of this pathway: Pyruvate metabolism - Stutzerimonas degradans
KEGG pathway sdeg00620
Class: Metabolism > Carbohydrate metabolism

Modules complete in this genome
* Phosphate acetyltransferase-acetate kinase pathway, acetyl-CoA => acetate (M00579)
* Pyruvate oxidation, pyruvate => acetyl-CoA (M00307)

Related pathways
* Glycolysis / Gluconeogenesis; Citrate cycle (TCA cycle); Fatty acid biosynthesis; Alanine, aspartate and glutamate metabolism; Glycine, serine and threonine metabolism; Valine, leucine and isoleucine biosynthesis; Lysine biosynthesis; Glyoxylate and dicarboxylate metabolism; Propanoate metabolism; Butanoate metabolism; Nicotinate and nicotinamide metabolism
